Organism: Arenimonas oryziterrae DSM 21050 = YC6267. Proteins placed by automatic annotation (unreviewed entries).

Member: UDP-N-acetylglucosamine diphosphorylase (EC 2.7.7.23); glucosamine-1-phosphate N-acetyltransferase (EC 2.3.1.157). Genes: glmU (N789_13595, A0A091ASQ2)
  N-acetyl-alpha-D-glucosamine 1-phosphate + UTP + H(+) = UDP-N-acetyl-alpha-D-glucosamine + diphosphate [RHEA:13509]
  alpha-D-glucosamine 1-phosphate + acetyl-CoA = N-acetyl-alpha-D-glucosamine 1-phosphate + CoA + H(+) [RHEA:13725]
Member: UDP-3-O-(3-hydroxymyristoyl)glucosamine N-acyltransferase (EC 2.3.1.191). Genes: lpxD (N789_05750, A0A091AMF1)
  a UDP-3-O-[(3R)-3-hydroxyacyl]-alpha-D-glucosamine + a (3R)-hydroxyacyl-[ACP] = a UDP-2-N,3-O-bis[(3R)-3-hydroxyacyl]-alpha-D-glucosamine + holo-[ACP] + H(+) [RHEA:53836]
Member: lipid-A-disaccharide synthase (EC 2.4.1.182). Genes: lpxB (N789_05765, A0A091APT2)
  a lipid X + a UDP-2-N,3-O-bis[(3R)-3-hydroxyacyl]-alpha-D-glucosamine = a lipid A disaccharide + UDP + H(+) [RHEA:67828]

Pathway: LPS lipid A biosynthesis (bacterial outer membrane biogenesis) in Arenimonas oryziterrae DSM 21050 = YC6267.
